Path2Models BMID000000141559: Sulfur metabolism
Organism: Aerococcus urinae (strain ACS-120-V-Col10a)
4 reactions and 6 genes.
The model assigns no subsystems; reactions are grouped by the KEGG pathway of their KEGG reaction, so a group may be only a fragment of its pathway. Arrows are two-way because the pipeline did not curate directions.

reaction | equation | compartment | EC | gene rule | PMID
O3-acetyl-L-serine:hydrogen-sulfide 2-amino-2-carboxyethyltransferase | acetate + L-cysteine zwitterion <-> O-acetyl-L-serine zwitterion + hydrogen sulfide | intracellular | 2.5.1.47, 2.5.1.49, 2.5.1.65, 4.2.99.8 | HMPREF9243_0779 or MetaCyc_GI3R_773_MONOMER | -
acetyl-CoA:L-serine O-acetyltransferase | CoA + O-acetyl-L-serine zwitterion <-> acetyl-CoA(4-) + L-serine | intracellular | 2.3.1.30 | HMPREF9243_0778 or MetaCyc_GI3R_772_MONOMER | -
O4-succinyl-L-homoserine:hydrogen sulfide S-(3-amino-3-carboxypropyl)transferase | O-succinyl-L-homoserinate(1-) + hydrogen sulfide <-> homocysteine zwitterion + succinate(2-) | intracellular | 2.5.1.-, 2.5.1.48, 4.2.99.9 | HMPREF9243_0054 | -
Succinyl-CoA:L-homoserine O-succinyltransferase | CoA + O-succinyl-L-homoserinate(1-) <-> L-homoserine zwitterion + succinyl-CoA(5-) | intracellular | 2.3.1.46 | HMPREF9243_1460 | -

Genes: HMPREF9243_0054, HMPREF9243_0779, MetaCyc_GI3R_773_MONOMER, HMPREF9243_0778, MetaCyc_GI3R_772_MONOMER, HMPREF9243_1460